Tetrahydrofolate interconversion in Alkalibacterium pelagium

Class: One-carbon metabolism. Proteins placed by automatic annotation (unreviewed entries).

Member: glycine hydroxymethyltransferase (EC 2.1.2.1). Genes: glyA (SAMN04488099_105169, A0A1H7JFU7)
  (6R)-5,10-methylene-5,6,7,8-tetrahydrofolate + glycine + H2O = (6S)-5,6,7,8-tetrahydrofolate + L-serine [RHEA:15481]
Member: formate--tetrahydrofolate ligase (EC 6.3.4.3). Genes: fhs (SAMN04488099_10532, A0A1H7J3F3)
  (6S)-5,6,7,8-tetrahydrofolate + formate + ATP = (6R)-10-formyltetrahydrofolate + ADP + phosphate [RHEA:20221]
Member: methenyltetrahydrofolate cyclohydrolase (EC 3.5.4.9); methylenetetrahydrofolate dehydrogenase (NADP(+)) (EC 1.5.1.5). Genes: folD (SAMN04488099_10530, A0A1H7IZD5)
  (6R)-5,10-methenyltetrahydrofolate + H2O = (6R)-10-formyltetrahydrofolate + H(+) [RHEA:23700]
  (6R)-5,10-methylene-5,6,7,8-tetrahydrofolate + NADP(+) = (6R)-5,10-methenyltetrahydrofolate + NADPH [RHEA:22812]
